Betaine biosynthesis via choline pathway in Fusarium gaditjirri

Class: Amine and polyamine biosynthesis. Proteins placed by automatic annotation (unreviewed entries).

Sub-pathway: betaine aldehyde from choline (monooxygenase route)
Step 1 of 1: choline monooxygenase (EC 1.14.15.7). Genes: FGADI_13329 (A0A8H4SQ65), FGADI_12465 (A0A8H4SS98), FGADI_2646 (A0A8H4THQ3), FGADI_1190 (A0A8H4TLL8), FGADI_10141 (A0A8H4WR63)
  choline + 2 reduced [2Fe-2S]-[ferredoxin] + O2 + 2 H(+) = betaine aldehyde hydrate + 2 oxidized [2Fe-2S]-[ferredoxin] + H2O [RHEA:17769]
